# RNA processing > mRNA silencing > miRNA pathway > miRNA recruiting factor (AGO1/AGO10)

Organism: Lupinus albus
Source: MapMan bin assignment (PLAZA 5.0)

Genes assigned to this bin (5):
- Lalb_Chr14g0370361
- Lalb_Chr21g0304851
- Lalb_Chr13g0302191
- Lalb_Chr03g0037491
- Lalb_Chr24g0398471

Identifier: 16.9.2.7
Parent bin: RNA processing > mRNA silencing > miRNA pathway
